AMP biosynthesis via de novo pathway in Bos indicus x Bos taurus

Class: Purine metabolism. Proteins placed by automatic annotation (unreviewed entries).

Sub-pathway: AMP from IMP
Step 1 of 2: adenylosuccinate synthase (EC 6.3.4.4). Genes: ENSBIXG00000001367.1 (A0A4W2C483), ADSSL1 (A0A4W2C488), ADSS (A0A4W2EIS5)
  IMP + L-aspartate + GTP = N(6)-(1,2-dicarboxyethyl)-AMP + GDP + phosphate + 2 H(+) [RHEA:15753]
Step 2 of 2: adenylosuccinate lyase (EC 4.3.2.2). Genes: ENSBIXG00000012356.1 (A0A4W2C0K1)
  N(6)-(1,2-dicarboxyethyl)-AMP = fumarate + AMP [RHEA:16853]
  (2S)-2-[5-amino-1-(5-phospho-beta-D-ribosyl)imidazole-4-carboxamido]succinate = 5-amino-1-(5-phospho-beta-D-ribosyl)imidazole-4-carboxamide + fumarate [RHEA:23920]
Step 2 of 2: adenylosuccinate lyase (EC 4.3.2.2). Genes: ENSBIXG00000012356.1 (A0A4W2C0E2)
  (2S)-2-[5-amino-1-(5-phospho-beta-D-ribosyl)imidazole-4-carboxamido]succinate = 5-amino-1-(5-phospho-beta-D-ribosyl)imidazole-4-carboxamide + fumarate [RHEA:23920]
  N(6)-(1,2-dicarboxyethyl)-AMP = fumarate + AMP [RHEA:16853]
